Organism: Actinobacillus lignieresii. Proteins placed by automatic annotation (unreviewed entries).

Sub-pathway: IMP from hypoxanthine
Step 1 of 1: hypoxanthine phosphoribosyltransferase (EC 2.4.2.8). Genes: hpt (NCTC4191_00690, A0A380TV18)
  GMP + diphosphate = guanine + 5-phospho-alpha-D-ribose 1-diphosphate [RHEA:25424]
  IMP + diphosphate = hypoxanthine + 5-phospho-alpha-D-ribose 1-diphosphate [RHEA:17973]

Pathway: IMP biosynthesis via salvage pathway (purine metabolism) in Actinobacillus lignieresii.
